Organism: Phyllostachys edulis
Source: MosobambooCyc enzyme list, placed on PMN pathways by enzyme name (computationally predicted pathway/genome database)

Steps:
1. phosphoenolpyruvate + D-erythrose 4-phosphate + H2O => 3-deoxy-D-arabino-heptulosonate 7-phosphate + phosphate (EC 2.5.1.54)
   enzyme: 3-deoxy-7-phosphoheptulonate synthase, encoded by PH02Gene27922, PH02Gene25114, PH02Gene40731, PH02Gene16636, PH02Gene18212, PH02Gene48249, PH02Gene02881, PH02Gene26173, PH02Gene12904
2. 3-deoxy-D-arabino-heptulosonate 7-phosphate => 3-dehydroquinate + phosphate (EC 4.2.3.4)
   enzyme: 3-dehydroquinate synthase, encoded by PH02Gene14660, PH02Gene05106

Genes (11): PH02Gene27922, PH02Gene25114, PH02Gene40731, PH02Gene16636, PH02Gene18212, PH02Gene48249, PH02Gene02881, PH02Gene26173, PH02Gene12904, PH02Gene14660, PH02Gene05106

The pathway described above is: 3-dehydroquinate biosynthesis I

Identifier: PWY-6164
Pathway class: 3-Dehydroquinate Biosynthesis
Part of: chorismate biosynthesis I
Linked pathways: D-erythrose 4-phosphate -> pentose phosphate pathway (non-oxidative branch); 3-dehydroquinate -> chorismate biosynthesis from 3-dehydroquinate; phosphoenolpyruvate -> Glycolysis
Evidence in the reference record: experimental

Summary (from the reference record of this pathway):
Chorismate is an intermediate in the synthesis of three amino acids: L-phenylalanine, L-tyrosine and L-tryptophan. In addition it is a precursor of folic acid, ubiquinone, menaquinone, and enterochelin [PMID 4200844]. Chorismate is synthesized from 3-dehydroquinate, which can be synthesized in different pathways in different organisms. In this pathway, which describes 3-dehydroquinate biosynthesis in bacteria, it is synthesized from the common central metabolism intermediate D-erythrose 4-phosphate in two steps. The pathway describes the first part of the shikimate pathway (see chorismate biosynthesis I), and is found in prokaryotes (mostly bacteria) and several eukaryotes, including ascomycete fungi, apicomplexans, plants and algae [PMID 16963634]. In Escherichia coli, the first reaction in the pathway is catalyzed by three separate enzymes, each of which is subject to feedback inhibition by one of the three amino acids that are synthesized from chorismate - L-phenylalanine, L-tyrosine and L-tryptophan. The enzyme subject to regulation by tryptophan (encoded by aroH) cannot be inhibited more than 60 percent, ensuring that sufficient enzymatic activity is present to permit synthesis of the other four metabolites synthesized from chorismate even in the presence of all three amino acids.
